7-cyano-7-deazaguanine biosynthesis in Vicingus serpentipes

Class: Purine metabolism. Proteins placed by automatic annotation (unreviewed entries).

Member: 6-carboxytetrahydropterin synthase (EC 4.1.2.50). Genes: FRY74_04190 (A0A5C6RU74), FRY74_01615 (A0A5C6RY11), FRY74_02610 (A0A5C6RYQ1)
  7,8-dihydroneopterin 3'-triphosphate + H2O = 6-carboxy-5,6,7,8-tetrahydropterin + triphosphate + acetaldehyde + 2 H(+) [RHEA:27966]
Member: 7-carboxy-7-deazaguanine synthase (EC 4.3.99.3). Genes: queE (FRY74_04015, A0A5C6RVY9)
  6-carboxy-5,6,7,8-tetrahydropterin + H(+) = 7-carboxy-7-carbaguanine + NH4(+) [RHEA:27974]
